Atrazine degradation in Brucella suis biovar 1 (strain 1330)
Subsystem of Path2Models BMID000000140790, a genome-scale metabolic model of Brucella suis biovar 1 (strain 1330). It holds 1 reaction and 6 genes.
The model assigns no subsystems; reactions are grouped by the KEGG pathway of their KEGG reaction, so a group may be only a fragment of its pathway. Arrows are two-way because the pipeline did not curate directions.

1. Urea amidohydrolase, EC 3.5.1.5
   2 H(+) + urea + H2O <=> CO(2) + 2 NH4(+)  (intracellular)
   Genes: BR_RS01250 or BR_RS01260 or ureC or BR_RS06265 or BR_RS06270 or BR_RS06275

Genes: BR_RS01250, BR_RS01260, ureC, BR_RS06265, BR_RS06270, BR_RS06275